MapMan bin: Coenzyme metabolism > iron-sulfur cluster assembly machinery > mitochondrial ISC system > assembly phase > frataxin
Species: Tarenaya hassleriana
Database: MapMan bin assignment (PLAZA 5.0)
Identifier: 7.11.2.1.3
Parent bin: Coenzyme metabolism > iron-sulfur cluster assembly machinery > mitochondrial ISC system > assembly phase

Genes assigned to this bin (1):
- THA.LOC104806805
